# Vitamin B6 metabolism - Apis laboriosa (Himalayan honeybee)
KEGG pathway alab00750
Organism: Apis laboriosa (Himalayan honeybee) (Eukaryotes > Animals > Insects > Hymenoptera)
Genes are placed on KEGG's reference pathway by orthology. The organism may not use every step.
Class: Metabolism > Metabolism of cofactors and vitamins

## Reactions
  2-Oxo-3-hydroxy-4-phosphobutanoate <=> O-Phospho-4-hydroxy-L-threonine. O-Phospho-4-hydroxy-L-threonine + 2-Oxoglutarate <=> 2-Oxo-3-hydroxy-4-phosphobutanoate + L-Glutamate (R05085, EC 2.6.1.52). Catalysed by phosphoserine aminotransferase: 122720332.
  Pyridoxine phosphate => Pyridoxal phosphate. Pyridoxine phosphate + Oxygen <=> Hydrogen peroxide + Pyridoxal phosphate (R00278, EC 1.4.3.5). Catalysed by pyridoxamine 5'-phosphate oxidase: 122717633, 122712197.
  Pyridoxal => Pyridoxal phosphate. ATP + Pyridoxal <=> ADP + Pyridoxal phosphate (R00174, EC 2.7.1.35). Catalysed by pyridoxine kinase: Pdxk (122711828).
  Pyridoxine <=> Pyridoxal. Pyridoxine + Oxygen <=> Pyridoxal + Hydrogen peroxide (R01711, EC 1.4.3.5). Catalysed by pyridoxamine 5'-phosphate oxidase: 122717633, 122712197.
  Pyridoxine => Pyridoxine phosphate. ATP + Pyridoxine <=> ADP + Pyridoxine phosphate (R01909, EC 2.7.1.35). Catalysed by pyridoxine kinase: Pdxk.
  Pyridoxamine phosphate => Pyridoxal phosphate. Pyridoxamine phosphate + H2O + Oxygen <=> Pyridoxal phosphate + Ammonia + Hydrogen peroxide (R00277, EC 1.4.3.5). Catalysed by pyridoxamine 5'-phosphate oxidase: 122717633, 122712197.
  Pyridoxamine <=> Pyridoxal. Pyridoxamine + H2O + Oxygen <=> Pyridoxal + Ammonia + Hydrogen peroxide (R01710, EC 1.4.3.5). Catalysed by pyridoxamine 5'-phosphate oxidase: 122717633, 122712197.
  Pyridoxamine => Pyridoxamine phosphate. ATP + Pyridoxamine <=> ADP + Pyridoxamine phosphate (R02493, EC 2.7.1.35). Catalysed by pyridoxine kinase: Pdxk.
